Gut microbiome atlas model msp_0547: Primary bile acid biosynthesis
Organism: unclassified Prevotellaceae (metagenomic species pangenome msp_0547)
4 reactions.
The model file names no subsystems; reactions are grouped by the subsystem or pathway that their identifiers have in BiGG, VMH, KEGG or MetaCyc, so a group may be only a fragment of its pathway.

reaction | equation | compartment | EC | gene rule | PMID
Taurocholate amidohydrolase | H2O + Taurocholate <-> Taurine + Cholate | cytosol | 3.5.1.24 | - | -
chenodeoxycholoyltaurine amidohydrolase | H2O + Taurochenodeoxycholate <-> Taurine + Chenodiol | cytosol | 3.5.1.24, 3.5.1.74 | - | -
Glycochenodeoxycholate amidohydrolase | H2O + Glycochenodeoxycholate <-> Glycine + Chenodiol | cytosol | 3.5.1.24 | - | -
Glycocholate amidohydrolase | H2O + Glycocholate <-> Glycine + Cholate | cytosol | 3.5.1.24 | - | -